Organism: Ceratophyllum demersum
Source: MapMan bin assignment (PLAZA 5.0)

Synthetase (5):
CDE02G1498, CDE02G3464, CDE05G0584, CDE08G0195, CDE09G1010

Homocysteine hydrolase (3):
CDE09G1358, CDE02G4145, CDE06G0917

MapMan bin: Coenzyme metabolism > S-adenosyl methionine (SAM) cycle
Identifier: 7.3
Parent bin: Coenzyme metabolism
Child terms with annotated genes: Coenzyme metabolism > S-adenosyl methionine (SAM) cycle > S-adenosyl methionine synthetase (5); Coenzyme metabolism > S-adenosyl methionine (SAM) cycle > S-adenosyl homocysteine hydrolase (3)
